Organism: Homo sapiens
Evidence: text mining, prediction, high-throughput screens or automatic expansion of pathway diagrams; not curated as such by hand

Text-mined or predicted regulation:
Transcription factors without a cited paper, each regulates transcription of [this gene product]: CTCF, ETS1 [PAZAR, DoRothEA confidence D]

Target: CHURC1
Identifier: Q8WUH1
Protein name: Protein Churchill